Type V secretion system in Haliscomenobacter hydrossis DSM 1100

Genome GCF_000212735.1 (Bacteroidota); 1 of 4 orthologous groups present.

- TamB, Autotransporter translocation and assembly protein TamB (COG2911): HALHY_RS18785 (WP_013766131.1, 1696 aa), HALHY_RS27655 (WP_013767879.1, 1627 aa)
Not found in this genome: FhaC (COG2831), Hia (COG5295), EstA (COG5571)
